Photosynthesis > calvin cycle > phosphoribulokinase (PRK)
Zea mays, MapMan bin assignment (MapMan store resource 537)

Identifier: 1.2.11
Parent bin: Photosynthesis > calvin cycle

Genes assigned to this bin (3):
- LOC100282845 (Phosphoribulokinase)
- LOC100281866 (Phosphoribulokinase)
- LOC100279820 (uncharacterized LOC100279820)
